Organism: Litomosoides sigmodontis. Proteins placed by automatic annotation (unreviewed entries).

Sub-pathway: protein N(6)-(lipoyl)lysine from octanoyl-[acyl-carrier-protein]
Step 2 of 2: lipoyl synthase (EC 2.8.1.8). Genes: NLS_LOCUS3838 (A0A3P6SS10)
  [[Fe-S] cluster scaffold protein carrying a second [4Fe-4S](2+) cluster] + N(6)-octanoyl-L-lysyl-[protein] + 2 oxidized [2Fe-2S]-[ferredoxin] + 2 S-adenosyl-L-methionine + 4 H(+) = [[Fe-S] cluster scaffold protein] + N(6)-[(R)-dihydrolipoyl]-L-lysyl-[protein] + 4 Fe(3+) + 2 hydrogen sulfide + 2 5'-deoxyadenosine + 2 L-methionine + 2 reduced [2Fe-2S]-[ferredoxin] [RHEA:16585]

Not placed at a step:
Other members. Genes: NLS_LOCUS7939 (A0A3P6TFX5)

Pathway: protein lipoylation via endogenous pathway (protein modification) in Litomosoides sigmodontis.
